Pathway: Styrene degradation - Rhodococcus qingshengii
KEGG pathway rqi00643
Organism: Rhodococcus qingshengii (Prokaryotes > Bacteria > Actinomycetota > Rhodococcus)
Derived from the reference map by orthology, which does not show that the pathway is active here.
Class: Metabolism > Xenobiotics biodegradation and metabolism

[Reactions]
Homogentisate => 4-Maleylacetoacetate. Homogentisate + Oxygen <=> 4-Maleylacetoacetate (R02519, EC 1.13.11.5). Catalysed by homogentisate 1,2-dioxygenase: C1M55_23750.
4-Fumarylacetoacetate => Fumarate + Acetoacetate. Acetoacetate + Fumarate <=> 4-Fumarylacetoacetate + H2O (R01364, EC 3.7.1.2). Catalysed by fumarylacetoacetase: fahA (C1M55_23760).
Acrylic acid => Propenoyl-CoA. Acetyl-CoA + Acrylic acid <=> Acetate + Propenoyl-CoA (R05509, EC 2.8.3.12). Catalysed by glutaconate CoA-transferase, subunit A: C1M55_10595; glutaconate CoA-transferase, subunit B: C1M55_10590.
Acrylonitrile => Acrylamide. Acrylamide <=> Acrylonitrile + H2O (R05379, EC 4.2.1.84). Catalysed by nitrile hydratase subunit alpha: nthA (C1M55_30330); nitrile hydratase subunit beta: nthB (C1M55_30335).
Acrylamide => Acrylic acid. Acrylic acid + Ammonia <=> Acrylamide + H2O (R05551, EC 3.5.1.4). Catalysed by amidase: C1M55_25260, C1M55_00105, C1M55_00770, amiE (C1M55_02755), C1M55_18385, C1M55_19160, C1M55_29640, C1M55_30190, C1M55_30325, C1M55_29185.
Phenylacetaldehyde => Phenylacetic acid. Phenylacetaldehyde + NAD+ + H2O <=> Phenylacetic acid + NADH + H+ (R02536, EC 1.2.1.39). Catalysed by phenylacetaldehyde dehydrogenase: C1M55_09205.
Phenylacetonitrile => 2-Phenylacetamide. Phenylacetonitrile + H2O <=> 2-Phenylacetamide (R07854, EC 4.2.1.84). Catalysed by nitrile hydratase subunit alpha: nthA; nitrile hydratase subunit beta: nthB.
2-Phenylacetamide => Phenylacetic acid. 2-Phenylacetamide + H2O <=> Phenylacetic acid + Ammonia (R02540, EC 3.5.1.4). Catalysed by amidase: C1M55_25260, C1M55_00105, C1M55_00770, amiE, C1M55_18385, C1M55_19160, C1M55_29640, C1M55_30190, C1M55_30325, C1M55_29185.
